Multi-process regulation > circadian clock system > evening element regulation > transcriptional co-activator (LNK)
Selaginella moellendorffii, MapMan bin assignment (PLAZA 5.0)

Identifier: 27.1.6.1
Parent bin: Multi-process regulation > circadian clock system > evening element regulation

Genes assigned to this bin (1):
- SMO119G0036
